Pathway: Inositol phosphate metabolism - Solidesulfovibrio sp. DCME
KEGG pathway soli00562
Organism: Solidesulfovibrio sp. DCME (Prokaryotes > Bacteria > Thermodesulfobacteriota > Solidesulfovibrio)
The steps and any description are KEGG's general ones. This genome's genes are matched to them by orthology.
Only part of this genome's gene assignments is listed here.
Class: Metabolism > Carbohydrate metabolism

[Reactions]
Glycerone phosphate => D-Glyceraldehyde 3-phosphate. D-Glyceraldehyde 3-phosphate <=> Glycerone phosphate (R01015, EC 5.3.1.1). Catalysed by triosephosphate isomerase (TIM): tpiA (ACP59X_13055).
